AGORA2 Veillonella montpellierensis DNF00314: Biotin metabolism
Organism: Veillonella montpellierensis DNF00314
4 reactions and 4 genes.

- L-alanine + H+ + Pimeloyl-CoA <=> 8-Amino-7-oxononanoate + CO2 + CoA in the cytosol. 8-amino-7-oxononanoate synthase (EC 2.3.1.47), encoded by HMPREF0872_RS02820.
- 8-Amino-7-oxononanoate + S-Adenosyl-L-methionine <=> S-Adenosyl-4-methylthio-2-oxobutanoate + 7,8-Diaminononanoate in the cytosol. adenosylmethionine-8-amino-7-oxononanoate transaminase (EC 2.6.1.62), encoded by HMPREF0872_RS03985.
- ATP + CO2 + 7,8-Diaminononanoate => ADP + Dethiobiotin + 3 H+ + phosphate in the cytosol. dethiobiotin synthase (EC 6.3.3.3), encoded by HMPREF0872_RS03990.
- Holocarboxylase (biotin covalent bound to Lys residue of apoC) + ATP + Bicarbonate => ADP + Carboxybiotin-carboxyl-carrier protein + H+ + phosphate in the cytosol. biotin-carboxyl-carrier-protein:carbon-dioxide ligase (ADP-forming), encoded by HMPREF0872_RS05585.

Genes: HMPREF0872_RS03985, HMPREF0872_RS02820, HMPREF0872_RS05585, HMPREF0872_RS03990